Protein modification > protein folding > protein folding catalyst (FKBP)
Oropetium thomaeum, MapMan bin assignment (PLAZA 5.0)

Identifier: 18.13.2
Parent bin: Protein modification > protein folding

Genes assigned to this bin (25):
Ot_Chr4_g08048, Ot_Chr3_g12761, Ot_Chr1_gn31297, Ot_Chr2_g25303, Ot_Chr2_gn32730, Ot_Chr7_g10533, Ot_Un170_g27092, Ot_Chr4_g19654, Ot_Chr5_g27185, Ot_Chr2_gn32956, Ot_Chr2_g15668, Ot_Chr4_g07452, Ot_Chr7_g13370, Ot_Chr6_g08873, Ot_Chr2_gn32954, Ot_Chr3_g09058, Ot_Chr1_g18299, Ot_Chr7_gn37734, Ot_Chr1_gn30545, Ot_Chr1_g14166, Ot_Chr1_g04229, Ot_Chr1_gn31268, Ot_Chr3_gn33693, Ot_Chr9_g14729, Ot_Chr6_g20776
